7,8-dihydroneopterin triphosphate biosynthesis in Thermoflexus hugenholtzii JAD2

Class: Cofactor biosynthesis. Proteins placed by automatic annotation (unreviewed entries).

Sub-pathway: 7,8-dihydroneopterin triphosphate from GTP
Step 1 of 1: GTP cyclohydrolase I (EC 3.5.4.16). Genes: folE (SAMN02746019_00028140, A0A212RTT4)
  GTP + H2O = 7,8-dihydroneopterin 3'-triphosphate + formate + H(+) [RHEA:17473]
